UBE2A: predicted functional interactions
Reactome functional interaction network. Organism: Homo sapiens.

UBE2A has a predicted functional interaction (classifier score) with CDK2 (0.89), CDK9 (0.89), CSNK2A1 (0.92), CUL4B (0.90), MRE11 (0.89), PCNA (0.90), PSMB2 (0.89), RAD18 (0.94), RBBP4 (0.89), UBE2B (0.97), UBE2D4 (0.91), UBE2I (0.88), UBE2L3 (0.94), UBE2N (0.89), UBE2T (0.93), UBR1 (0.92), UBR4 (0.91).